Fatty acids biosynthesis in Pseudopuniceibacterium antarcticum HQ09

Genome GCF_014899185.1 (Alphaproteobacteria); 15 of 15 orthologous groups present.

- AccA, Acetyl-CoA carboxylase alpha subunit (COG0825; EC 6.4.1.2): F3W81_RS17080 (WP_193080499.1, 320 aa)
  hydrogencarbonate + acetyl-CoA + ATP = malonyl-CoA + ADP + phosphate + H(+)
- AccB, Biotin carboxyl carrier protein (COG0511): F3W81_RS09400 (WP_193083324.1, 164 aa)
- AccC, Biotin carboxylase (COG0439; EC 6.3.4.14): F3W81_RS07950 (WP_193083072.1, 408 aa), F3W81_RS09405 (WP_193083325.1, 449 aa)
  N(6)-biotinyl-L-lysyl-[protein] + hydrogencarbonate + ATP = N(6)-carboxybiotinyl-L-lysyl-[protein] + ADP + phosphate + H(+)
- AccD, Acetyl-CoA carboxylase beta subunit (COG0777; EC 6.4.1.2): F3W81_RS13345 (WP_193083865.1, 336 aa)
  hydrogencarbonate + acetyl-CoA + ATP = malonyl-CoA + ADP + phosphate + H(+)
- FabD, Malonyl CoA-acyl carrier protein transacylase (COG0331; EC 2.3.1.39): F3W81_RS02435 (WP_193082092.1, 313 aa)
  holo-[ACP] + malonyl-CoA = malonyl-[ACP] + CoA
- FabH, 3-oxoacyl-[acyl-carrier-protein] synthase III (COG0332; EC 2.3.1.41;EC 2.3.1.180): F3W81_RS05460 (WP_193082633.1, 324 aa)
  a fatty acyl-[ACP] + malonyl-[ACP] + H(+) = a 3-oxoacyl-[ACP] + holo-[ACP] + CO2; malonyl-[ACP] + acetyl-CoA + H(+) = 3-oxobutanoyl-[ACP] + CO2 + CoA
- FabG, 3-oxoacyl-[acyl-carrier-protein] reductase (COG1028; EC 1.1.1.100): F3W81_RS00185 (WP_226941774.1, 262 aa), F3W81_RS00210 (WP_193081541.1, 300 aa), F3W81_RS00915 (WP_226941782.1, 249 aa), F3W81_RS01760 (WP_193081949.1, 252 aa), F3W81_RS01915 (WP_193081983.1, 249 aa), F3W81_RS02440 (WP_193082093.1, 245 aa), F3W81_RS04905 (WP_193082532.1, 257 aa), F3W81_RS05375 (WP_193082618.1, 257 aa), F3W81_RS05970 (WP_193082718.1, 262 aa), F3W81_RS06040 (WP_193082731.1, 259 aa), F3W81_RS07495 (WP_193082992.1, 249 aa), F3W81_RS08450 (WP_226941917.1, 260 aa), F3W81_RS11185 (WP_193079245.1, 247 aa), F3W81_RS11205 (WP_193079249.1, 263 aa), F3W81_RS11510 (WP_193079303.1, 227 aa), F3W81_RS11570 (WP_193079315.1, 274 aa), F3W81_RS11600 (WP_193079321.1, 247 aa), F3W81_RS12715 (WP_193079526.1, 255 aa), F3W81_RS13425 (WP_193079647.1, 246 aa), F3W81_RS13490 (WP_193079660.1, 257 aa), F3W81_RS13555 (WP_193083873.1, 273 aa), F3W81_RS13940 (WP_193079739.1, 256 aa), F3W81_RS14085 (WP_193079767.1, 281 aa), F3W81_RS16790 (WP_193080412.1, 272 aa), F3W81_RS17225 (WP_193080534.1, 260 aa), F3W81_RS17410 (WP_193080581.1, 266 aa), F3W81_RS18755 (WP_193080960.1, 249 aa), F3W81_RS19190 (WP_193084042.1, 698 aa), F3W81_RS19425 (WP_319022277.1, 259 aa), F3W81_RS19925 (WP_193081267.1, 272 aa), F3W81_RS20145 (WP_193081341.1, 240 aa)
  a (3R)-hydroxyacyl-[ACP] + NADP(+) = a 3-oxoacyl-[ACP] + NADPH + H(+)
- FabA, 3-hydroxymyristoyl/3-hydroxydecanoyl-[acyl carrier protein] dehydratase (COG0764; EC 4.2.1.59): F3W81_RS05225 (WP_193082591.1, 155 aa), F3W81_RS12055 (WP_119399894.1, 169 aa)
  a (3R)-hydroxyacyl-[ACP] = a (2E)-enoyl-[ACP] + H2O
- FabI, Enoyl-[acyl-carrier-protein] reductase (COG0623; EC 1.3.1.9): F3W81_RS02970 (WP_193082188.1, 268 aa), F3W81_RS12045 (WP_193079408.1, 262 aa), F3W81_RS15645 (WP_226941711.1, 254 aa)
  a 2,3-saturated acyl-[ACP] + NAD(+) = a (2E)-enoyl-[ACP] + NADH + H(+)
- FabB, 3-oxoacyl-[acyl-carrier-protein] synthase (COG0304; EC 2.3.1.41): F3W81_RS02450 (WP_193082095.1, 419 aa), F3W81_RS04320 (WP_193082429.1, 403 aa), F3W81_RS12050 (WP_193079409.1, 409 aa)
  a fatty acyl-[ACP] + malonyl-[ACP] + H(+) = a 3-oxoacyl-[ACP] + holo-[ACP] + CO2
- PaaJ, Acetyl-CoA acetyltransferase (COG0183; EC 2.3.1.9): F3W81_RS00180 (WP_193081530.1, 381 aa), F3W81_RS00795 (WP_193081717.1, 403 aa), F3W81_RS13570 (WP_193083875.1, 400 aa), F3W81_RS15950 (WP_193080168.1, 392 aa), F3W81_RS16190 (WP_193080236.1, 390 aa), F3W81_RS20150 (WP_193081343.1, 391 aa)
  2 acetyl-CoA = acetoacetyl-CoA + CoA
- FadB, 3-hydroxyacyl-CoA dehydrogenase (COG1250; EC 1.1.1.35): F3W81_RS00785 (WP_193081714.1, 729 aa), F3W81_RS06495 (WP_193082811.1, 487 aa), F3W81_RS08230 (WP_193083121.1, 472 aa), F3W81_RS13695 (WP_193079695.1, 703 aa), F3W81_RS20390 (WP_193081403.1, 291 aa)
  a (3S)-3-hydroxyacyl-CoA + NAD(+) = a 3-oxoacyl-CoA + NADH + H(+)
- CaiD, Enoyl-CoA hydratase/carnithine racemase (COG1024; EC 4.2.1.17;EC 4.2.1.149): F3W81_RS00195 (WP_193081536.1, 265 aa), F3W81_RS00380 (WP_193081582.1, 264 aa), F3W81_RS00785 (WP_193081714.1, 729 aa), F3W81_RS02240 (WP_193083573.1, 265 aa), F3W81_RS02890 (WP_193082173.1, 258 aa), F3W81_RS07335 (WP_193082962.1, 261 aa), F3W81_RS09795 (WP_193083394.1, 273 aa), F3W81_RS12710 (WP_193079525.1, 254 aa), F3W81_RS13695 (WP_193079695.1, 703 aa), F3W81_RS14395 (WP_193079818.1, 258 aa), F3W81_RS16040 (WP_193083941.1, 200 aa), F3W81_RS20700 (WP_226941826.1, 347 aa)
  (1) a 4-saturated-(3S)-3-hydroxyacyl-CoA = a (3E)-enoyl-CoA + H2O. (2) a (3S)-3-hydroxyacyl-CoA = a (2E)-enoyl-CoA + H2O; (R)-carnitinyl-CoA = crotonobetainyl-CoA + H2O
- CaiA, Acyl-CoA dehydrogenase (COG1960; EC 1.3.99.-): F3W81_RS00205 (WP_193081540.1, 383 aa), F3W81_RS00390 (WP_193081585.1, 533 aa), F3W81_RS00805 (WP_193081719.1, 592 aa), F3W81_RS00935 (WP_193081753.1, 385 aa), F3W81_RS02730 (WP_193082143.1, 379 aa), F3W81_RS07375 (WP_193082970.1, 387 aa), F3W81_RS09010 (WP_193083256.1, 543 aa), F3W81_RS12670 (WP_193079518.1, 561 aa), F3W81_RS13480 (WP_193079658.1, 406 aa), F3W81_RS13545 (WP_193079670.1, 397 aa), F3W81_RS13550 (WP_226941681.1, 374 aa), F3W81_RS13685 (WP_193079693.1, 353 aa), F3W81_RS13690 (WP_193079694.1, 394 aa), F3W81_RS17450 (WP_193080595.1, 408 aa), F3W81_RS18780 (WP_193080969.1, 385 aa), F3W81_RS20055 (WP_193081308.1, 575 aa)
- AcpP, Acyl carrier protein (COG0236): F3W81_RS02445 (WP_193082094.1, 77 aa), F3W81_RS04315 (WP_193083622.1, 87 aa)
